One subsystem of EMBL GEMs Brachymonas chironomi DSM 19884, a genome-scale metabolic model of Brachymonas chironomi DSM 19884: 4 reactions and 3 genes.
The model file names no subsystems; reactions are grouped by the subsystem or pathway that their identifiers have in BiGG, VMH, KEGG or MetaCyc, so a group may be only a fragment of its pathway.

reaction | equation | compartment | EC | gene rule | PMID
Nicotinate-mononucleotide adenylyltransferase | ATP + Deamino-NAD+ + L-Glutamine + H2O -> AMP + L-Glutamate + H+ + Nicotinamide adenine dinucleotide + Diphosphate | cytosol | 6.3.5.1 | WP_018715465.1 | -
Nicotinamide ribonucleotide phosphohydrolase | H2O + NMN -> Phosphate + N Ribosylnicotinamide C11H15N2O5 | cytosol | 3.1.3.5 | WP_018715180.1 or WP_018715255.1 | -
Nucleotide phosphatase | H+ + Nicotinate + Alpha-D-Ribose 1-phosphate -> Phosphate + Nicotinate D-ribonucleoside | cytosol | 2.4.2.1 | - | -
Nicotinate D-ribonucleotide synthase (ATP) | ATP + Nicotinate D-ribonucleoside -> ADP + H+ + Nicotinate D-ribonucleotide | cytosol | 2.7.1.173 | WP_018715180.1 or WP_018715255.1 | -

Subsystem: NAD Metabolism